Glycine biosynthesis in Hymenobacter luteus

Class: Amino-acid biosynthesis. Proteins placed by automatic annotation (unreviewed entries).

Sub-pathway: glycine from L-serine
Step 1 of 1: glycine hydroxymethyltransferase (EC 2.1.2.1). Genes: glyA (HNQ93_001122, A0A7W9SYK5)
  (6R)-5,10-methylene-5,6,7,8-tetrahydrofolate + glycine + H2O = (6S)-5,6,7,8-tetrahydrofolate + L-serine [RHEA:15481]
